# RNA biosynthesis > RNA polymerase II-dependent transcription > transcription termination > R-loop removal

Organism: Cucumis sativus L.
Source: MapMan bin assignment (PLAZA 5.0)

RNA biosynthesis > RNA polymerase II-dependent transcription > transcription termination > R-loop removal > R-loop reader protein (ALBA1/2) (3):
CsaV3_1G029920, CsaV3_2G002770, CsaV3_3G012560

RNA biosynthesis > RNA polymerase II-dependent transcription > transcription termination > R-loop removal > ribonuclease (RNH1) (2):
CsaV3_3G042080, CsaV3_5G025720

RNA biosynthesis > RNA polymerase II-dependent transcription > transcription termination > R-loop removal > type-1A topoisomerase (TOP3b) (1):
- CsaV3_3G015890

RNA biosynthesis > RNA polymerase II-dependent transcription > transcription termination > R-loop removal > plastidial DNA:RNA hybrid helicase (RHON1) (1):
CsaV3_3G022220

Identifier: 15.3.6.2
Parent bin: RNA biosynthesis > RNA polymerase II-dependent transcription > transcription termination
Child terms with annotated genes: RNA biosynthesis > RNA polymerase II-dependent transcription > transcription termination > R-loop removal > R-loop reader protein (ALBA1/2) (3); RNA biosynthesis > RNA polymerase II-dependent transcription > transcription termination > R-loop removal > ribonuclease (RNH1) (2); RNA biosynthesis > RNA polymerase II-dependent transcription > transcription termination > R-loop removal > type-1A topoisomerase (TOP3b) (1); RNA biosynthesis > RNA polymerase II-dependent transcription > transcription termination > R-loop removal > plastidial DNA:RNA hybrid helicase (RHON1) (1)
